AGORA2 Bacteroides thetaiotaomicron ERR2221312: Tryptophan metabolism
Organism: Bacteroides thetaiotaomicron ERR2221312
9 reactions and 7 genes.

1. anthranilate synthase, EC 4.1.3.27
   chorismate + L-glutamine => anthranilate + L-glutamate + H+ + Pyruvate  (cytosol)
   Genes: ERR2221312.contigs.RAST.CDS.3367 and ERR2221312.contigs.RAST.CDS.3366

2. anthranilate phosphoribosyltransferase, EC 2.4.2.18
   anthranilate + 5-Phospho-alpha-D-ribose 1-diphosphate => Diphosphate + N-(5-Phospho-D-ribosyl)anthranilate  (cytosol)
   Genes: ERR2221312.contigs.RAST.CDS.3365

3. phosphoribosylanthranilate isomerase, EC 5.3.1.24
   N-(5-Phospho-D-ribosyl)anthranilate <=> 1-(2-Carboxyphenylamino)-1-deoxy-D-ribulose 5-phosphate  (cytosol)
   Genes: ERR2221312.contigs.RAST.CDS.3363

4. indole-3-glycerol-phosphate synthase, EC 4.1.1.48
   1-(2-Carboxyphenylamino)-1-deoxy-D-ribulose 5-phosphate + H+ => C-(3-Indolyl)-glycerol 3-phosphate + CO2 + H2O  (cytosol)
   Genes: ERR2221312.contigs.RAST.CDS.3364

5. tryptophan synthase (indoleglycerol phosphate), EC 4.2.1.20
   C-(3-Indolyl)-glycerol 3-phosphate + L-serine => Glyceraldehyde 3-phosphate + H2O + L-tryptophan  (cytosol)
   Genes: ERR2221312.contigs.RAST.CDS.3368 and ERR2221312.contigs.RAST.CDS.3362

6. (1S,2R)-1-C-(indol-3-yl)glycerol 3-phosphate, EC 4.2.1.20
   C-(3-Indolyl)-glycerol 3-phosphate <=> Glyceraldehyde 3-phosphate + Indole  (cytosol)
   Genes: ERR2221312.contigs.RAST.CDS.3368 and ERR2221312.contigs.RAST.CDS.3362

7. tryptophan synthase (indole), EC 4.2.1.122, 4.2.1.20
   Indole + L-serine => H2O + L-tryptophan  (cytosol)
   Genes: ERR2221312.contigs.RAST.CDS.3362 and ERR2221312.contigs.RAST.CDS.3368

8. Tryptophanase (L-tryptophan) irreversible
   H2O + L-tryptophan => Indole + Ammonium + Pyruvate  (cytosol)

9. anthranilate synthase 2, EC 4.1.3.27
   chorismate + Ammonium => anthranilate + H2O + H+ + Pyruvate  (cytosol)
   Genes: ERR2221312.contigs.RAST.CDS.3366 and ERR2221312.contigs.RAST.CDS.3367

Genes: ERR2221312.contigs.RAST.CDS.3365, ERR2221312.contigs.RAST.CDS.3367, ERR2221312.contigs.RAST.CDS.3366, ERR2221312.contigs.RAST.CDS.3364, ERR2221312.contigs.RAST.CDS.3363, ERR2221312.contigs.RAST.CDS.3368, ERR2221312.contigs.RAST.CDS.3362